Organism: Marinitoga piezophila KA3, genome GCF_000255135.1 (Thermotogota); 5 of 27 orthologous groups of one pathway present.

- GspD, Type II/type III secretion systems/type IV pilus secretin GspD/PulD/PilQ/YscC/InvG/EscC/HrcC,GspD/ SctC family (COG1450): MARPI_RS06780 (WP_014296850.1, 732 aa)
- GspE, Type II secretion system/type IV pilus assembly ATPase GspE/PulE/PilB (COG2804): MARPI_RS01335 (WP_014295793.1, 379 aa)
- GspF, Type II secretion system/type IV pilus membrane platform protein GspF/PulF/PilC (COG1459): MARPI_RS06755 (WP_014296845.1, 374 aa)
- GspO, Type II secretion system/type IV prepilin peptidase GspO/PulO/PilD (COG1989): MARPI_RS08545 (WP_148265166.1, 166 aa)
- GspO, Type II secretion system/type IV prepilin peptidase GspO/PulO/PilD (COG2165): MARPI_RS10765 (WP_014296739.1, 144 aa)
Not found in this genome: EpsS (COG6003), FimT (COG4970), GspC (COG3031), GspL (COG4972), GspM (COG3166), GspN (COG6001), GspS (COG6002), ComE (COG4796), PulJ (COG4795), PilO (COG3167), FimV (COG3170), PilA (COG4969), PilE (COG4968), PilF (COG3063), PilJ (COG6004), PilT (COG2805), PilV (COG4967), PilW (COG4966), PilX (COG4726), PilY1 (COG3419), PilX2 (COG6006), PilY2 (COG6005)

Pathway or system: Type II secretion/Type IV pili.
